L-tyrosine biosynthesis in Paenibacillus pini JCM 16418

Class: Amino-acid biosynthesis. Proteins placed by automatic annotation (unreviewed entries).

Sub-pathway: (4-hydroxyphenyl)pyruvate from prephenate (NAD(+) route)
Step 1 of 1: prephenate dehydrogenase (EC 1.3.1.12). Genes: JCM16418_3191 (W7YN98)
  prephenate + NAD(+) = 3-(4-hydroxyphenyl)pyruvate + CO2 + NADH [RHEA:13869]
